MapMan bin: Cytoskeleton organisation > microfilament network > actin polymerisation > Arp2/3 actin polymerization initiation complex > component Arp3
Species: Calamus simplicifolius
Database: MapMan bin assignment (PLAZA 5.0)
Identifier: 20.2.2.1.2
Parent bin: Cytoskeleton organisation > microfilament network > actin polymerisation > Arp2/3 actin polymerization initiation complex

Genes assigned to this bin (4):
CALSI_Maker00016378, CALSI_Maker00017040, CALSI_Maker00026427, CALSI_Maker00040314
